L-serine biosynthesis in Burkholderia vietnamiensis G4

Class: Amino-acid biosynthesis. Proteins placed by automatic annotation (unreviewed entries).

Sub-pathway: L-serine from 3-phospho-D-glycerate
Step 3 of 3: phosphoserine phosphatase (EC 3.1.3.3). Genes: Bcep1808_1709 (A4JEL0)
  O-phospho-D-serine + H2O = D-serine + phosphate [RHEA:24873]
  O-phospho-L-serine + H2O = L-serine + phosphate [RHEA:21208]
